UMP biosynthesis via de novo pathway in Azomonas macrocytogenes

Class: Pyrimidine metabolism. Proteins placed by automatic annotation (unreviewed entries).

Sub-pathway: (S)-dihydroorotate from bicarbonate
Step 1 of 3: carbamoyl-phosphate synthase (glutamine-hydrolyzing) (EC 6.3.5.5); glutaminase (EC 3.5.1.2). Genes: carA (FHR87_002462, A0A839T5J0)
  hydrogencarbonate + L-glutamine + 2 ATP + H2O = carbamoyl phosphate + L-glutamate + 2 ADP + phosphate + 2 H(+) [RHEA:18633]
  L-glutamine + H2O = L-glutamate + NH4(+) [RHEA:15889]
Step 1 of 3: carbamoyl-phosphate synthase (glutamine-hydrolyzing) (EC 6.3.5.5); carbamoyl-phosphate synthase (ammonia) (EC 6.3.4.16). Genes: carB (FHR87_002461, A0A839T4W5)
  hydrogencarbonate + L-glutamine + 2 ATP + H2O = carbamoyl phosphate + L-glutamate + 2 ADP + phosphate + 2 H(+) [RHEA:18633]
  hydrogencarbonate + NH4(+) + 2 ATP = carbamoyl phosphate + 2 ADP + phosphate + 2 H(+) [RHEA:18029]
Step 2 of 3: aspartate carbamoyltransferase (EC 2.1.3.2). Genes: pyrB (FHR87_002272, A0A839T371)
  carbamoyl phosphate + L-aspartate = N-carbamoyl-L-aspartate + phosphate + H(+) [RHEA:20013]
Step 3 of 3: dihydroorotase (EC 3.5.2.3). Genes: pyrC (FHR87_000704, A0A839SY98)
  (S)-dihydroorotate + H2O = N-carbamoyl-L-aspartate + H(+) [RHEA:24296]

Sub-pathway: orotate from (S)-dihydroorotate (quinone route)
Step 1 of 1: dihydroorotate dehydrogenase (quinone) (EC 1.3.5.2). Genes: pyrD (FHR87_000029, A0A839SY92)
  (S)-dihydroorotate + a quinone = orotate + a quinol [RHEA:30187]

Sub-pathway: UMP from orotate
Step 1 of 2: orotate phosphoribosyltransferase (EC 2.4.2.10). Genes: pyrE (FHR87_001895, A0A839T3B5)
  orotidine 5'-phosphate + diphosphate = orotate + 5-phospho-alpha-D-ribose 1-diphosphate [RHEA:10380]
Step 2 of 2: orotidine-5'-phosphate decarboxylase (EC 4.1.1.23). Genes: pyrF (FHR87_000205, A0A839T1L7)
  orotidine 5'-phosphate + H(+) = UMP + CO2 [RHEA:11596]
